Lipoate biosynthesis in Hyphococcus flavus MCCC 1K03223

Genome GCF_028748065.1 (Alphaproteobacteria); 2 of 3 orthologous groups present.

- LipA, Lipoate synthase (COG0320; EC 2.8.1.8): PUV54_RS12525 (WP_274492599.1, 318 aa)
  [[Fe-S] cluster scaffold protein carrying a second [4Fe-4S](2+) cluster] + N(6)-octanoyl-L-lysyl-[protein] + 2 oxidized [2Fe-2S]-[ferredoxin] + 2 S-adenosyl-L-methionine + 4 H(+) = [[Fe-S] cluster scaffold protein] + N(6)-[(R)-dihydrolipoyl]-L-lysyl-[protein] + 4 Fe(3+) + 2 hydrogen sulfide + 2 5'-deoxyadenosine + 2 L-methionine + 2 reduced [2Fe-2S]-[ferredoxin]
- LipB, Lipoate-protein ligase B (COG0321; EC 2.3.1.181): PUV54_RS13765 (WP_274492843.1, 245 aa)
  octanoyl-[ACP] + L-lysyl-[protein] = N(6)-octanoyl-L-lysyl-[protein] + holo-[ACP] + H(+)
Not found in this genome: LplA (COG0095)
